2932264.3 (emmamglass/ProbioticsAndWomensHealth): Pentose phosphate pathway
Organism: Bowdeniella massiliensis
18 reactions and 31 genes.
The model file names no subsystems; reactions are grouped by the subsystem or pathway that their identifiers have in BiGG, VMH, KEGG or MetaCyc, so a group may be only a fragment of its pathway.
The model names genes by KEGG entries, such as celz:E5225_01400. These are probably homologs, not this organism's own genes.

1. Phosphoglucomutase, EC 5.4.2.2, 5.4.2.7
   Ribose 1-phosphate ⇌ alpha-D-Ribose 5-phosphate  (cytosol)
   Genes: celz:E5225_01400 or stur:STURON_00823 or tbw:NCTC13354_01165

2. Transketolase, EC 2.2.1.1
   D-Xylulose5-phosphate + alpha-D-Ribose 5-phosphate ⇌ Glyceraldehyde3-phosphate + Sedoheptulose7-phosphate  (cytosol)
   Genes: gez:FE251_07935

3. Transaldolase, EC 2.2.1.2
   Sedoheptulose7-phosphate + Glyceraldehyde3-phosphate ⇌ D-fructose-6-phosphate + D-Erythrose4-phosphate  (cytosol)
   Genes: abg:Asbog_00478 or lmoi:VV02_14595

4. D-Fructose 6-phosphate:D-glyceraldehyde-3-phosphate glycolaldehyde transferase, EC 2.2.1.1
   D-Xylulose5-phosphate + D-Erythrose4-phosphate ⇌ Glyceraldehyde3-phosphate + 6-O-phosphonato-beta-D-fructofuranose  (cytosol)
   Genes: gez:FE251_07935

5. 2-Dehydro-3-Deoxy-D-Gluconate-6-Phosphate D-Glyceraldehyde-3-Phosphate-Lyase, EC 4.1.2.-, 4.1.2.14
   2-Keto-3-deoxy-6-phosphogluconate ⇌ Pyruvate + Glyceraldehyde3-phosphate  (cytosol)
   Genes: hsl:OE_1665R

6. 2-dehydro-3-deoxy-D-gluconate D-glyceraldehyde-lyase (pyruvate-forming), EC 4.1.2.-, 4.1.2.51
   2-keto-3-deoxygluconate ⇌ D-Glyceraldehyde + Pyruvate  (cytosol)
   Genes: hsl:OE_1665R

7. 2-Deoxy-D-Ribose-5-Phosphate Acetaldehyde-Lyase (D-Glyceraldehyde-3-Phosphate-Forming), EC 4.1.2.4
   deoxyribose-5-phosphate ⇌ Acetaldehyde + Glyceraldehyde3-phosphate  (cytosol)
   Genes: bly:A2T55_13025

8. Ribokinase, EC 2.7.1.15
   D-Ribose + ATP ⇌ ribose-5-phosphate + ADP + H+  (cytosol)
   Genes: pseh:XF36_05340 or tpyo:X956_08850 or plk:CIK06_09505 or ccap:AES38_01365 or svi:Svir_18020 or bhu:bhn_I2178 or psai:C3B54_111324 or pao:Pat9b_0005 or pds:CAY62_05035

9. 5-phosphoribose pyrophosphorylase, EC 2.7.6.1
   ATP + ribose-5-phosphate ⇌ AMP + H+ + PRPP  (cytosol)
   Genes: gez:FE251_02210

10. 5-phosphoribose isomerase, EC 5.3.1.6
   ribose-5-phosphate ⇌ D-Ribulose5-phosphate  (cytosol)
   Genes: nsi:A6J88_02385 or air:NCTC12972_01225

11. Phosphogluconate Dehydrogenase (Decarboxylating), EC 1.1.1.351, 1.1.1.44
   6-Phospho-D-gluconate + NADP ⇌ D-Ribulose5-phosphate + NADPH + CO2  (cytosol)
   Genes: flh:EJ997_03640 or snu:SPNA45_01674 or mkr:MKOR_00050

12. Erythrose-4-Phosphate Epimerase, EC 5.1.3.1
   D-Ribulose5-phosphate ⇌ D-Xylulose5-phosphate  (cytosol)
   Genes: bcv:Bcav_2050

13. Deoxyribokinase, EC 2.7.1.15
   deoxyribose-5-phosphate + ADP + H+ ⇌ Thyminose + ATP  (cytosol)
   Genes: pseh:XF36_05340 or tpyo:X956_08850 or plk:CIK06_09505 or ccap:AES38_01365 or svi:Svir_18020 or bhu:bhn_I2178 or psai:C3B54_111324 or pao:Pat9b_0005 or pds:CAY62_05035

14. ATP:(R)-glycerate 2-phosphotransferase, EC 2.7.1.-, 2.7.1.165, 2.7.1.31
   ATP + Glycerate ⇌ ADP + H+ + 2-Phospho-D-glycerate  (cytosol)
   Genes: asg:FB03_06980 or gez:FE251_08940 or dco:SAMEA4475696_0787

15. Gluconokinase, EC 2.7.1.12
   GLCN + ATP ⇌ ADP + H+ + 6-Phospho-D-gluconate  (cytosol)
   Genes: krs:EQG70_03535

16. 6-Phosphogluconolactonase, EC 3.1.1.31
   6-phospho-D-glucono-1-5-lactone + H2O ⇌ H+ + 6-Phospho-D-gluconate  (cytosol)
   Genes: iva:Isova_1492

17. 6-phosphoglucose dehydrogenase, EC 1.1.1.49
   NADP + beta-D-Glucose 6-phosphate ⇌ NADPH + H+ + 6-phospho-D-glucono-1-5-lactone  (cytosol)
   Genes: cej:GC089_08360

18. D-glucose:ubiquinone oxidoreductase, EC 1.1.5.2
   Q + ALPHA-D-GLUCOSE ⇌ Gluconolactone + QH2  (cytosol)
   Genes: tth:TT_C0202

Genes: abg:Asbog_00478, lmoi:VV02_14595, celz:E5225_01400, stur:STURON_00823, tbw:NCTC13354_01165, pseh:XF36_05340, tpyo:X956_08850, plk:CIK06_09505, ccap:AES38_01365, svi:Svir_18020, bhu:bhn_I2178, psai:C3B54_111324, pao:Pat9b_0005, pds:CAY62_05035, hsl:OE_1665R, asg:FB03_06980, gez:FE251_08940, dco:SAMEA4475696_0787, gez:FE251_07935, flh:EJ997_03640, snu:SPNA45_01674, mkr:MKOR_00050, krs:EQG70_03535, bcv:Bcav_2050, gez:FE251_02210, bly:A2T55_13025, nsi:A6J88_02385, air:NCTC12972_01225, iva:Isova_1492, cej:GC089_08360, tth:TT_C0202